Tyrosine metabolism - Aquimarina rhodophyticola
KEGG pathway arho00350
Organism: Aquimarina rhodophyticola (Prokaryotes > Bacteria > Bacteroidota > Aquimarina)
Genes are placed on KEGG's reference pathway by orthology. The organism may not use every step.
Only part of this genome's gene assignments is listed here.
Class: Metabolism > Amino acid metabolism

[Reactions]
L-Tyrosine <=> 3-(4-Hydroxyphenyl)pyruvate. L-Tyrosine + 2-Oxoglutarate <=> 3-(4-Hydroxyphenyl)pyruvate + L-Glutamate (R00734, EC 2.6.1.9). Catalysed by histidinol-phosphate aminotransferase: hisC (ACE939_06635).
4-Fumarylacetoacetate => Acetoacetate + Fumarate. Acetoacetate + Fumarate <=> 4-Fumarylacetoacetate + H2O (R01364, EC 3.7.1.2). Catalysed by fumarylacetoacetase: fahA (ACE939_02695).
